Linoleic acid metabolism - Sinocyclocheilus grahami (golden-line barbel)
KEGG pathway sgh00591
Organism: Sinocyclocheilus grahami (golden-line barbel) (Eukaryotes > Animals > Fishes > Cypriniformes)
Genes are placed on KEGG's reference pathway by orthology. The organism may not use every step.
Class: Metabolism > Lipid metabolism

Reactions:
- Phosphatidylcholine => Linoleate. Phosphatidylcholine + H2O <=> 1-Acyl-sn-glycero-3-phosphocholine + Linoleate (R07064, EC 3.1.1.4). Catalysed by secretory phospholipase A2: 107550943, 107550944, 107551354, 107554411, 107554412, 107557937, pla2g12a (107564125), pla2g12b (107564523), 107564700, 107568924, 107582608, 107588994, 107592754; phospholipase B1, membrane-associated: 107583542, 107583717; cytosolic phospholipase A2: 107553138, 107553151, 107553182, 107563421, 107563437, 107563438, 107583642, 107583702, 107589895, 107591457, 107591493, 107594671, pla2g4ab (107599091), pla2g4c (107599554); calcium-independent phospholipase A2: 107559554, 107602675; HRAS-like suppressor 3: 107550865, 107550891, 107577580, 107601479, 107601481.
- Linoleate => 9(10)-EpOME. Linoleate + Oxygen + NADPH + H+ <=> 9(10)-EpOME + NADP+ + H2O (R07055, EC 1.14.14.1). Catalysed by cytochrome P450 family 2 subfamily J: 107556152, 107556153; cytochrome P450 family 3 subfamily A: 107574731, 107575037, 107581712, 107591821.
- Linoleate => 12(13)-EpOME. Linoleate + Oxygen + NADPH + H+ <=> 12(13)-EpOME + NADP+ + H2O (R07056, EC 1.14.14.1). Catalysed by cytochrome P450 family 2 subfamily J: 107556152, 107556153; cytochrome P450 family 3 subfamily A: 107574731, 107575037, 107581712, 107591821.
